7,8-dihydroneopterin triphosphate biosynthesis in Methyloversatilis universalis FAM5

Class: Cofactor biosynthesis. Proteins placed by automatic annotation (unreviewed entries).

Sub-pathway: 7,8-dihydroneopterin triphosphate from GTP
Step 1 of 1: GTP cyclohydrolase I (EC 3.5.4.16). Genes: folE (METUNv1_02403, F5RDN6), folE2 (METUNv1_02494, F5RDX7)
  GTP + H2O = 7,8-dihydroneopterin 3'-triphosphate + formate + H(+) [RHEA:17473]
